Pathway: Virion - Human immunodeficiency virus - Scophthalmus maximus (turbot)
KEGG pathway smau03260
Organism: Scophthalmus maximus (turbot) (Eukaryotes > Animals > Fishes > other Teleostei)
Genes are placed on KEGG's reference pathway by orthology. The organism may not use every step.
Class: Genetic Information Processing > Information processing in viruses

Genes
* ccr2 (118320033): C-C chemokine receptor type 5 [K04180]
* 118282861: C-X-C chemokine receptor type 4 [K04189]
* 118311777: C-X-C chemokine receptor type 4 [K04189]
* cd4-1 (118315132): CD4-1 molecule [K06454]
